Pathway: Butanoate metabolism - Roseomonas mucosa
KEGG pathway rmuc00650
Organism: Roseomonas mucosa (Prokaryotes > Bacteria > Alphaproteobacteria > Roseomonas)
Projected from a reference pathway through KEGG orthologs, so not all of it need apply to this organism.
Only part of this genome's gene assignments is listed here.
Class: Metabolism > Carbohydrate metabolism

[GABA (gamma-Aminobutyrate) shunt (module M00027, partly present)]
1) L-Glutamate => 4-Aminobutanoate. Reaction R00261.
2) 4-Aminobutanoate <=> Succinate semialdehyde. 4-Aminobutanoate + Pyruvate <=> Succinate semialdehyde + L-Alanine (R10178, EC 2.6.1.96). Catalysed by 4-aminobutyrate---pyruvate transaminase: FOB66_03025, FOB66_12000.
3) Succinate semialdehyde => Succinate. Succinate semialdehyde + NAD+ + H2O <=> Succinate + NADH + H+ (R00713, EC 1.2.1.16). Catalysed by succinate-semialdehyde dehydrogenase / glutarate-semialdehyde dehydrogenase: FOB66_03205, FOB66_12050, FOB66_19110, FOB66_19935. Alternatively: Succinate semialdehyde + NADP+ + H2O <=> Succinate + NADPH + H+ (R00714, EC 1.2.1.16, 1.2.1.79). Catalysed by succinate-semialdehyde dehydrogenase / glutarate-semialdehyde dehydrogenase: FOB66_03205, FOB66_12050, FOB66_19110, FOB66_19935.

[Ketone body biosynthesis, acetyl-CoA => acetoacetate/3-hydroxybutyrate/acetone (module M00088, partly present)]
1) Acetyl-CoA <=> Acetoacetyl-CoA. 2 Acetyl-CoA <=> CoA + Acetoacetyl-CoA (R00238, EC 2.3.1.9). Catalysed by acetyl-CoA C-acetyltransferase: FOB66_02700, FOB66_03160, FOB66_17685, FOB66_20485.
2) Acetoacetyl-CoA + Acetyl-CoA => (S)-3-Hydroxy-3-methylglutaryl-CoA. Reaction R01978.
3) (S)-3-Hydroxy-3-methylglutaryl-CoA => Acetoacetate + Acetyl-CoA. (S)-3-Hydroxy-3-methylglutaryl-CoA <=> Acetyl-CoA + Acetoacetate (R01360, EC 4.1.3.4). Catalysed by hydroxymethylglutaryl-CoA lyase: FOB66_04110.
4) Acetoacetate <=> (R)-3-Hydroxybutanoate. (R)-3-Hydroxybutanoate + NAD+ <=> Acetoacetate + NADH + H+ (R01361, EC 1.1.1.30). Catalysed by 3-hydroxybutyrate dehydrogenase: FOB66_09100.
5) From the product of step 3: Acetoacetate => Acetone. Reaction R01366.

[Further reactions]
  Acetoacetate <=> Acetoacetyl-CoA. Succinyl-CoA + Acetoacetate <=> Succinate + Acetoacetyl-CoA (R00410, EC 2.8.3.5). Catalysed by 3-oxoacid CoA-transferase subunit A: FOB66_18855; 3-oxoacid CoA-transferase subunit B: FOB66_18860.
  Succinate <=> Fumarate. Quinone + Succinate <=> Hydroquinone + Fumarate (R02164, EC 1.3.5.1). Catalysed by succinate dehydrogenase flavoprotein subunit: FOB66_04410; succinate dehydrogenase iron-sulfur subunit: FOB66_04405; succinate dehydrogenase cytochrome b subunit: sdhC (FOB66_04420); succinate dehydrogenase membrane anchor subunit: sdhD (FOB66_04415).
  (R)-Malate <=> Pyruvate. (R)-Malate + NAD+ <=> Pyruvate + CO2 + NADH + H+ (R00215, EC 1.1.1.83). Catalysed by tartrate dehydrogenase/decarboxylase / D-malate dehydrogenase: FOB66_11930.
  Pyruvate => (S)-2-Acetolactate. (S)-2-Acetolactate + CO2 <=> 2 Pyruvate (R00226, EC 2.2.1.6). Catalysed by acetolactate synthase I/II/III large subunit: FOB66_02675, FOB66_04025, FOB66_07205, FOB66_07220, FOB66_20835; acetolactate synthase I/III small subunit: ilvN (FOB66_07210).
  (R)-Acetoin <=> (R,R)-Butane-2,3-diol. (R,R)-Butane-2,3-diol + NAD+ <=> (R)-Acetoin + NADH + H+ (R02946, EC 1.1.1.4). Catalysed by meso-butanediol dehydrogenase / (S,S)-butanediol dehydrogenase / diacetyl reductase: FOB66_19105.
  Diacetyl => (R)-Acetoin. (R)-Acetoin + NAD+ <=> Diacetyl + NADH + H+ (R02855, EC 1.1.1.303). Catalysed by meso-butanediol dehydrogenase / (S,S)-butanediol dehydrogenase / diacetyl reductase: FOB66_19105.
  Diacetyl => (S)-Acetoin. Diacetyl + NADH + H+ <=> (S)-Acetoin + NAD+ (R09078, EC 1.1.1.304). Catalysed by meso-butanediol dehydrogenase / (S,S)-butanediol dehydrogenase / diacetyl reductase: FOB66_19105.
  (S)-Acetoin <=> (S,S)-Butane-2,3-diol. (S,S)-Butane-2,3-diol + NAD+ <=> (S)-Acetoin + NADH + H+ (R03707, EC 1.1.1.76). Catalysed by meso-butanediol dehydrogenase / (S,S)-butanediol dehydrogenase / diacetyl reductase: FOB66_19105.
  Crotonoyl-CoA <=> (S)-3-Hydroxybutanoyl-CoA. (S)-3-Hydroxybutanoyl-CoA <=> Crotonoyl-CoA + H2O (R03026, EC 4.2.1.17). Catalysed by enoyl-CoA hydratase: FOB66_13910.
  (S)-3-Hydroxybutanoyl-CoA <=> Acetoacetyl-CoA. (S)-3-Hydroxybutanoyl-CoA + NAD+ <=> Acetoacetyl-CoA + NADH + H+ (R01975, EC 1.1.1.35). Catalysed by 3-hydroxyacyl-CoA dehydrogenase: FOB66_00580; 3-hydroxyacyl-CoA dehydrogenase: FOB66_03150, FOB66_20300.
  (S)-3-Hydroxybutanoyl-CoA <=> Acetoacetyl-CoA. (S)-3-Hydroxybutanoyl-CoA + NADP+ <=> Acetoacetyl-CoA + NADPH + H+ (R01976, EC 1.1.1.157). Catalysed by 3-hydroxybutyryl-CoA dehydrogenase: FOB66_05865.
  (R)-3-Hydroxybutanoyl-CoA <=> Acetoacetyl-CoA. (R)-3-Hydroxybutanoyl-CoA + NADP+ <=> Acetoacetyl-CoA + NADPH + H+ (R01977, EC 1.1.1.36). Catalysed by acetoacetyl-CoA reductase: phbB (FOB66_20520), phbB (FOB66_20670).
  (R)-3-Hydroxybutanoyl-CoA <=> Poly-beta-hydroxybutyrate. n (R)-3-Hydroxybutanoyl-CoA <=> Poly-beta-hydroxybutyrate + n CoA (R04254, EC 2.3.1.304). Catalysed by poly[(R)-3-hydroxyalkanoate] polymerase subunit PhaC: phaC (FOB66_08990), FOB66_20465.
  Poly-beta-hydroxybutyrate <=> (R)-3-((R)-3-Hydroxybutanoyloxy)butanoate. Poly-beta-hydroxybutyrate + H2O <=> Poly[(R)-3-hydroxybutanoate]x + (R)-3-((R)-3-Hydroxybutanoyloxy)butanoate (R05118, EC 3.1.1.75). Catalysed by poly(3-hydroxybutyrate) depolymerase: phaZ (FOB66_08780), phaZ (FOB66_17115).
  meso-2,3-Butanediol <=> (R)-Acetoin. meso-2,3-Butanediol + NAD+ <=> (R)-Acetoin + NADH + H+ (R10505, EC 1.1.1.-). Catalysed by meso-butanediol dehydrogenase / (S,S)-butanediol dehydrogenase / diacetyl reductase: FOB66_19105.
